A KEGG organism pathway
Organism: Pengzhenrongella phosphoraccumulans (Prokaryotes > Bacteria > Actinomycetota > Pengzhenrongella)
The steps and any description are KEGG's general ones. This genome's genes are matched to them by orthology.

## Reactions
* Chloroacetaldehyde => Chloroacetic acid. Chloroacetaldehyde + NAD+ + H2O <=> Chloroacetic acid + NADH + H+ (R05286, EC 1.2.1.3). Catalysed by aldehyde dehydrogenase (NAD+): VTA80_03035, VTA80_20160.
* Chloroacetic acid => Glycolate. Chloroacetic acid + H2O <=> Glycolate + Hydrochloric acid (R05287, EC 3.8.1.2). Catalysed by 2-haloacid dehalogenase: VTA80_19730.
* trans-3-Chloro-2-propene-1-ol => trans-3-Chloroallyl aldehyde. trans-3-Chloro-2-propene-1-ol + NAD+ <=> trans-3-Chloroallyl aldehyde + NADH + H+ (R05233, EC 1.1.1.1). Catalysed by alcohol dehydrogenase: VTA80_07900; acetaldehyde dehydrogenase / alcohol dehydrogenase: adhE (VTA80_04805); alcohol dehydrogenase, propanol-preferring: adhP (VTA80_09595), VTA80_17935.
* trans-3-Chloroallyl aldehyde => trans-3-Chloroacrylic acid. trans-3-Chloroallyl aldehyde + H2O <=> trans-3-Chloroacrylic acid + 2 H+ (R05237, EC 1.2.1.3). Catalysed by aldehyde dehydrogenase (NAD+): VTA80_03035, VTA80_20160.
* cis-3-Chloro-2-propene-1-ol => cis-3-Chloroallyl aldehyde. cis-3-Chloro-2-propene-1-ol + NAD+ <=> cis-3-Chloroallyl aldehyde + NADH + H+ (R05234, EC 1.1.1.1). Catalysed by alcohol dehydrogenase: VTA80_07900; acetaldehyde dehydrogenase / alcohol dehydrogenase: adhE; alcohol dehydrogenase, propanol-preferring: adhP, VTA80_17935.
* cis-3-Chloroallyl aldehyde => cis-3-Chloroacrylic acid. cis-3-Chloroallyl aldehyde + H2O <=> cis-3-Chloroacrylic acid + 2 H+ (R05238, EC 1.2.1.3). Catalysed by aldehyde dehydrogenase (NAD+): VTA80_03035, VTA80_20160.

## Other genes on the map
* VTA80_20975

The pathway described above: Chloroalkane and chloroalkene degradation - Pengzhenrongella phosphoraccumulans
KEGG pathway pphp00625
Class: Metabolism > Xenobiotics biodegradation and metabolism
